L-serine biosynthesis in Proteus columbae

Class: Amino-acid biosynthesis. Proteins placed by automatic annotation (unreviewed entries).

Sub-pathway: L-serine from 3-phospho-D-glycerate
Step 1 of 3: phosphoglycerate dehydrogenase (EC 1.1.1.95); 2-oxoglutarate reductase (EC 1.1.1.399). Genes: serA (F1325_13565, A0A6I7DEV9)
  (2R)-3-phosphoglycerate + NAD(+) = 3-phosphooxypyruvate + NADH + H(+) [RHEA:12641]
  (R)-2-hydroxyglutarate + NAD(+) = 2-oxoglutarate + NADH + H(+) [RHEA:49612]
Step 2 of 3: phosphoserine transaminase (EC 2.6.1.52). Genes: serC (F1325_06025, A0A6I7CZI4)
  O-phospho-L-serine + 2-oxoglutarate = 3-phosphooxypyruvate + L-glutamate [RHEA:14329]
  4-(phosphooxy)-L-threonine + 2-oxoglutarate = (R)-3-hydroxy-2-oxo-4-phosphooxybutanoate + L-glutamate [RHEA:16573]
Step 3 of 3: phosphoserine phosphatase (EC 3.1.3.3). Genes: F1325_16380 (A0A6I7DGA4)
  O-phospho-L-serine + H2O = L-serine + phosphate [RHEA:21208]
  O-phospho-D-serine + H2O = D-serine + phosphate [RHEA:24873]
